Organism: Falco tinnunculus. Proteins placed by automatic annotation (unreviewed entries).

Other members. Genes: ENSFTIG00000008810.1 (A0A8C4UKR8)

Pathway: bile acid biosynthesis (lipid metabolism) in Falco tinnunculus.
